Oxidative phosphorylation in Celeribacter baekdonensis B30

Class: Energy metabolism. Proteins placed by automatic annotation (unreviewed entries).

Member: cytochrome-c oxidase (EC 7.1.1.9). Genes: B30_12462 (K2JJT1)
  4 Fe(II)-[cytochrome c] + O2 + 8 H(+)(in) = 4 Fe(III)-[cytochrome c] + 2 H2O + 4 H(+)(out) [RHEA:11436]
Other members. Genes: B30_12477 (K2J7C8)
